Organism: Trochodendron aralioides
Source: MapMan bin assignment (PLAZA 5.0)

Genes assigned to this bin (2):
- TAR636G1853
- TAR636G2743

MapMan bin: External stimuli response > light > UV-A/blue light > phototropin-mediated photoperception > phototropin signalling factor (RPT2)
Identifier: 26.1.2.2.4
Parent bin: External stimuli response > light > UV-A/blue light > phototropin-mediated photoperception
